# Neutrophil extracellular trap formation - Puma concolor (puma)
KEGG pathway pcoo04613
Organism: Puma concolor (puma) (Eukaryotes > Animals > Mammals > Carnivora)
Derived from the reference map by orthology, which does not show that the pathway is active here.
Class: Organismal Systems > Immune system

Neutrophils play a central role in innate immune defense. One of the mechanisms of neutrophil action is the formation of neutrophil extracellular traps (NETs), the extracellular structures composed of chromatin coated with histones, proteases and granular and cytosolic proteins that help catch and kill microorganisms. NETs are formed by a process known as "NETosis" that can be triggered by microorganisms and endogenous stimuli, such as damage-associated molecular patterns and immune complexes, and involves activation in most cases of nicotinamide adenine dinucleotide phosphate (NADPH)-oxidase, which produces reactive oxygen species (ROS). Recent study has reported that there are two different mechanisms of NETosis, including a lytic NETosis and a vital NETosis. Lytic NETosis begins with nuclear delobulation and the disassembly of the nuclear envelope and continues with loss of cellular polarization, chromatin decondensation and plasma membrane rupture. Vital NETosis can occur independently of cell death and involves the secreted expulsion of nuclear chromatin that is accompanied by the release of granule proteins through degranulation.

[Interactions and regulation (reference wiring, genes placed by orthology)]
- FCGR3A activates SYK.
- SYK activates MAP3K7.
- MAP3K7 activates MAP2K1/MAP2K2 by phosphorylation.
- MAP2K1/MAP2K2 activates MAPK3/MAPK1 by phosphorylation.
- MAPK3/MAPK1 indirectly activates the complex of CYBB + CYBA + NCF1 + NCF2 + RAC1/RAC2 + NCF4.
- The complex of CYBB + CYBA + NCF1 + NCF2 + RAC1/RAC2 + NCF4 activates Hydrogen peroxide/Superoxide.
- RAF1 activates MAP2K1/MAP2K2 by phosphorylation.
- TLR7/TLR8 indirectly activates the complex of CYBB + CYBA + NCF1 + NCF2 + RAC1/RAC2 + NCF4.
- 12-O-Tetradecanoylphorbol 13-acetate indirectly activates PRKCA/PRKCB/PRKCG.
- PRKCA/PRKCB/PRKCG activates ATG7.
- PRKCA/PRKCB/PRKCG indirectly activates the complex of CYBB + CYBA + NCF1 + NCF2 + RAC1/RAC2 + NCF4.
- SRC activates FCGR1A, ITGAM/ITGB2, ITGAL/ITGB2, CLEC7A, ITGAM, CR2 and C5AR1.
- CLEC7A binds SYK.
- SYK activates PLCB2 group (PLCB2, PLCB4, PLCB1, PLCB3, PLCG1, PLCG2) and PIK3CB group (PIK3CB, PIK3CA, PIK3CD, PIK3R1, PIK3R3).
- SYK indirectly activates MAPK3/MAPK1.
- PLCB2 group activates Diacylglycerol and D-myo-Inositol 1,4,5-trisphosphate.
- Diacylglycerol activates PRKCA/PRKCB/PRKCG.
- PIK3CB group activates Phosphatidylinositol-3,4,5-trisphosphate.
- Phosphatidylinositol-3,4,5-trisphosphate activates AKT3/AKT2 and NFKB1/RELA.
- AKT3/AKT2 indirectly activates MTOR.
- MTOR indirectly activates ATG7.
- ITGAL/ITGB2 binds SYK.
- ITGAM/ITGB2 binds SYK.
- C5AR1 binds SYK.
- C5AR1 indirectly activates Calcium cation.
- Calcium cation indirectly activates 112862006 [PADI4].
- 112862006 [PADI4] changes state to 112862006 [PADI4].
- CR2 binds SYK.
- CR2 indirectly activates Calcium cation.
- ITGAM binds SYK.
- ITGAM indirectly activates Calcium cation.
- VDAC1 group (VDAC1, VDAC2, VDAC3, SLC25A4, SLC25A5, SLC25A31, SLC25A6, PPIF) indirectly activates Hydrogen peroxide/Superoxide.
- MPO changes state to MPO.
- beta-D-Glucan activates ITGAM/ITGB2 and ITGAL/ITGB2.
- beta-D-Glucan activates CLEC7A.
- Mannan activates ITGAM/ITGB2 and ITGAL/ITGB2.
- Formylmethionyl-leucyl-phenylalanine methyl ester activates FPR2.
- FPR2 indirectly activates PLCB2 group and PIK3CB group.
- C5 activates C5AR1.
- Lipopolysaccharide activates TLR2 and TLR4.
- TLR4 indirectly activates MAPK13/MAPK14/MAPK12.
- TLR2 indirectly activates MAPK3/MAPK1.
- The complex of ITGA2B + ITGB3 binds FGA/FGB/FGG.
- FGA/FGB/FGG binds ITGAM/ITGB2.
- HMGB1 activates TLR2 and TLR4.
- VWF binds ITGAM/ITGB2.
- SELP activates SELPLG.
- HMGB1 activates AGER.

[Genes]
- FCGR3A (112864824): low affinity immunoglobulin gamma Fc region receptor III-like isoform X1 [K06463]
- SYK (112868539): tyrosine-protein kinase SYK [K05855; EC 2.7.10.2]
- MAP3K7 (112861992): mitogen-activated protein kinase kinase kinase 7 isoform X1 [K04427; EC 2.7.11.25]
- RAF1 (112859466): RAF proto-oncogene serine/threonine-protein kinase isoform X1 [K04366; EC 2.7.11.1]
- MAP2K1 (112855545): dual specificity mitogen-activated protein kinase kinase 1 [K04368; EC 2.7.12.2]
- MAP2K2 (112852828): dual specificity mitogen-activated protein kinase kinase 2 [K04369; EC 2.7.12.2]
- MAPK3 (112856394): mitogen-activated protein kinase 3 [K04371; EC 2.7.11.24]
- MAPK1 (112870302): mitogen-activated protein kinase 1 [K04371; EC 2.7.11.24]
- CYBB (112871449): NADPH oxidase 2 [K21421; EC 1.-.-.-]
- NCF1 (112859882): neutrophil cytosol factor 1 [K08011]
- CYBA (112857529): cytochrome b-245 light chain [K08009]
- NCF2 (112857631): neutrophil cytosol factor 2 isoform X1 [K08010]
- NCF4 (112863350): neutrophil cytosol factor 4 [K08012]
- RAC1 (112859959): ras-related C3 botulinum toxin substrate 1 [K04392]
- RAC2 (112863355): ras-related C3 botulinum toxin substrate 2 [K07860]
- TLR7 (112871667): toll-like receptor 7 [K05404]
- TLR8 (112871637): toll-like receptor 8 [K10170]
- MPO (112855538): myeloperoxidase [K10789; EC 1.11.2.2]
- ACTG1 (112864619): actin, cytoplasmic 2 [K05692]
- ACTB (112860092): actin, cytoplasmic 1 [K05692]
- VDAC1 (112861387): LOW QUALITY PROTEIN: voltage-dependent anion-selective channel protein 1 [K05862]
- VDAC2 (112854800): voltage-dependent anion-selective channel protein 2 [K15040]
- VDAC3 (112858617): voltage-dependent anion-selective channel protein 3 isoform X1 [K15041]
- SLC25A4 (112869897): ADP/ATP translocase 1 [K05863]
- SLC25A5 (112870821): ADP/ATP translocase 2 [K05863]
- SLC25A31 (112858372): ADP/ATP translocase 4 [K05863]
- SLC25A6 (112871659): ADP/ATP translocase 3 isoform X1 [K05863]
- PPIF (112854251): peptidyl-prolyl cis-trans isomerase F, mitochondrial [K09565; EC 5.2.1.8]
- 112862006: protein-arginine deiminase type-4-like [K24669; EC 3.5.3.15]
- FCGR1A (112872287): high affinity immunoglobulin gamma Fc receptor I isoform X1 [K06498]
- ITGAM (112856162): integrin alpha-M-like [K06461]
- ITGB2 (112849420): integrin beta-2 [K06464]
- ITGAL (112856284): integrin alpha-L [K05718]
- CLEC7A (112867756): C-type lectin domain family 7 member A isoform X1 [K10074]
- SRC (112869273): proto-oncogene tyrosine-protein kinase Src [K05704; EC 2.7.10.2]
- PLCB2 (112855622): 1-phosphatidylinositol 4,5-bisphosphate phosphodiesterase beta-2 [K05858; EC 3.1.4.11]
- PLCB4 (112869362): 1-phosphatidylinositol 4,5-bisphosphate phosphodiesterase beta-4 [K05858; EC 3.1.4.11]
- PLCB1 (112869587): 1-phosphatidylinositol 4,5-bisphosphate phosphodiesterase beta-1 [K05858; EC 3.1.4.11]
- PLCB3 (112851908): LOW QUALITY PROTEIN: 1-phosphatidylinositol 4,5-bisphosphate phosphodiesterase beta-3 [K05858; EC 3.1.4.11]
- PLCG1 (112869500): 1-phosphatidylinositol 4,5-bisphosphate phosphodiesterase gamma-1 [K01116; EC 3.1.4.11]
- PLCG2 (112857487): 1-phosphatidylinositol 4,5-bisphosphate phosphodiesterase gamma-2 [K05859; EC 3.1.4.11]
- PRKCA (112864470): LOW QUALITY PROTEIN: protein kinase C alpha type [K02677; EC 2.7.11.13]
- PRKCB (112853117): protein kinase C beta type [K19662; EC 2.7.11.13]
- PRKCG (112850908): protein kinase C gamma type [K19663; EC 2.7.11.13]
- ATG7 (112857913): ubiquitin-like modifier-activating enzyme ATG7 [K08337]
- FPR2 (112851194): N-formyl peptide receptor 2 [K04173]
- PIK3CB (112849397): phosphatidylinositol 4,5-bisphosphate 3-kinase catalytic subunit beta isoform [K00922; EC 2.7.1.153]
- PIK3CA (112849524): phosphatidylinositol 4,5-bisphosphate 3-kinase catalytic subunit alpha isoform [K00922; EC 2.7.1.153]
- PIK3CD (112848856): phosphatidylinositol 4,5-bisphosphate 3-kinase catalytic subunit delta isoform [K00922; EC 2.7.1.153]
- PIK3R1 (112861619): phosphatidylinositol 3-kinase regulatory subunit alpha isoform X1 [K02649]
- PIK3R3 (112868847): phosphoinositide-3-kinase regulatory subunit alpha/beta/delta [K02649]
- AKT3 (112863208): RAC-gamma serine/threonine-protein kinase [K04456; EC 2.7.11.1]
- AKT2 (112851313): RAC-beta serine/threonine-protein kinase [K04456; EC 2.7.11.1]
- MTOR (112848905): serine/threonine-protein kinase mTOR [K07203; EC 2.7.11.1]
- NFKB1 (112858048): nuclear factor NF-kappa-B p105 subunit isoform X1 [K02580]
- RELA (112851941): transcription factor p65 [K04735]
- CR2 (112857686): complement receptor type 1 [K04011]
- C5 (112865031): complement C5 [K03994]
- C5AR1 (112851164): C5a anaphylatoxin chemotactic receptor 1 [K04010]
- HMGB1 (112861121): high mobility group protein B1 [K10802]
- TLR2 (112858853): toll-like receptor 2 [K10159]
- TLR4 (112860159): toll-like receptor 4 [K10160]
- MAPK13 (112862836): mitogen-activated protein kinase 13 [K04441; EC 2.7.11.24]
- MAPK14 (112862837): mitogen-activated protein kinase 14 [K04441; EC 2.7.11.24]
- MAPK12 (112863384): mitogen-activated protein kinase 12 [K04441; EC 2.7.11.24]
- ITGA2B (112853975): LOW QUALITY PROTEIN: integrin alpha-IIb [K06476]
- ITGB3 (112862191): LOW QUALITY PROTEIN: integrin beta-3 [K06493]
- FGA (112858552): fibrinogen alpha chain [K03903]
- FGB (112858467): fibrinogen beta chain [K03904]
- FGG (112858317): fibrinogen gamma chain [K03905]
- VWF (112867211): von Willebrand factor [K03900]
- SELP (112863109): P-selectin [K06496]
- SELPLG (112870456): LOW QUALITY PROTEIN: P-selectin glycoprotein ligand 1 [K06544]
- AGER (112853779): advanced glycosylation end product-specific receptor [K19722]
- CASP4 (112866024): caspase-1 isoform X1 [K04394; EC 3.4.22.57, 3.4.22.64]
- HAT1 (112871765): histone acetyltransferase type B catalytic subunit [K11303; EC 2.3.1.48]
- H2AC25 (112856821): histone H2A type 3 [K11251]
- 112864871: histone H2A-Bbd type 1-like [K11251]
- H2AX (112865118): histone H2AX [K11251]
- H2AC21 (112872181): histone H2B type 2-E-like [K11251]
- H2AC20 (112872182): histone H2A type 2-C [K11251]
- 112866290: histone H2A-Bbd type 2/3-like [K11251]
- 112853467: histone H2A type 1-C [K11251]
- 112853468: histone H2A type 1-E [K11251]
- 112853469: histone H2A type 1-E [K11251]
- 112853470: histone H2A type 1-H-like [K11251]
- 112853471: histone H2A type 1-B/E [K11251]
- 112853472: histone H2A type 1-B/E isoform X1 [K11251]
- H2AC12 (112853473): histone H2A type 1-E-like [K11251]
- H2AC4 (112853495): histone H2A type 1-B/E [K11251]
- 112853508: histone H2A-IV-like [K11251]
- H2AZ2 (112860110): histone H2A.V [K11251]
- MACROH2A2 (112854394): core histone macro-H2A.2 [K11251]
- MACROH2A1 (112861289): core histone macro-H2A.1 isoform X1 [K11251]
- H2AJ (112867718): histone H2A.J [K11251]
- 112861707: histone H2B subacrosomal variant-like [K11252]
- H2BC18 (112868759): histone H2B type 2-F [K11252]
- 112856933: histone H2B type 3-B [K11252]
- 112853475: histone H2B type 1 [K11252]
- 112853476: histone H2B type 1 [K11252]
- 112853477: histone H2B type 1 [K11252]
- 112853478: histone H2B type 1-J [K11252]
- 112853479: histone H2B type 1 [K11252]
- 112853480: histone H2B type 1 [K11252]
- 112853481: histone H2B type 1-K [K11252]
- 112853482: histone H2B type 1-M [K11252]
- 112853484: histone H2B type 1-K [K11252]
- H2BC3 (112853485): histone H2B type 1-B [K11252]
- 112853486: histone H2B type 1-K-like [K11252]
- 112853496: histone H2B type 1 [K11252]
- 112853498: histone H2B type 1-A-like [K11252]
- H2BC1 (112853672): histone H2B type 1-A [K11252]
- 112853774: uncharacterized protein LOC112853774 [K11254]
- H3-3A (112863142): histone H3.3 [K11253]
- H3-4 (112856894): LOW QUALITY PROTEIN: histone H3.3 [K11253]
- 112853454: uncharacterized protein LOC112853454 isoform X1 [K11253]
- 112853465: histone H3.1 [K11253]
- H3C10 (112853466): histone H3.1 [K11253]
- H3C1 (112853491): histone H3.1 [K11253]
- 112853492: histone H3.1 [K11253]
- 112853493: histone H3.1-like [K11253]
- HDAC1 (112868534): histone deacetylase 1 isoform X1 [K06067; EC 3.5.1.98]
- HDAC2 (112862527): histone deacetylase 2 [K06067; EC 3.5.1.98]
- HDAC3 (112860215): histone deacetylase 3 isoform X1 [K11404; EC 3.5.1.98]
- HDAC5 (112854066): LOW QUALITY PROTEIN: histone deacetylase 5 [K11406; EC 3.5.1.98]
- HDAC4 (112867663): LOW QUALITY PROTEIN: histone deacetylase 4 [K11406; EC 3.5.1.98]
- HDAC6 (112870931): histone deacetylase 6 [K11407; EC 3.5.1.98]
- HDAC7 (112867518): histone deacetylase 7 [K11408; EC 3.5.1.98]
- HDAC8 (112870833): histone deacetylase 8 isoform X1 [K11405; EC 3.5.1.98]
- HDAC9 (112866556): histone deacetylase 9 isoform X1 [K11409; EC 3.5.1.98]
- HDAC11 (112858854): histone deacetylase 11 isoform X1 [K11418; EC 3.5.1.98]
- 112855266: cathepsin G-like [K01319; EC 3.4.21.20]
- CAMP (112852707): cathelicidin antimicrobial peptide [K13916]
- CLCN5 (112870817): H(+)/Cl(-) exchange transporter 5 isoform X1 [K05012]
- CLCN3 (112858115): H(+)/Cl(-) exchange transporter 3 isoform X1 [K05012]
- CLCN4 (112871700): H(+)/Cl(-) exchange transporter 4 isoform X1 [K05012]
- AQP9 (112856501): aquaporin-9 [K09877]

[Compounds on the reference map, across all species]
Hydrogen peroxide; DNA; Calcium cation; Diacylglycerol; Lipopolysaccharide; Mannan; Hyaluronate; beta-D-Glucan; Superoxide; D-myo-Inositol 1,4,5-trisphosphate; 12-O-Tetradecanoylphorbol 13-acetate; Phosphatidylinositol-3,4,5-trisphosphate; Formylmethionyl-leucyl-phenylalanine methyl ester

[Related pathways]
- MAPK signaling pathway; Calcium signaling pathway; Autophagy - animal; PI3K-Akt signaling pathway; Complement and coagulation cascades; Platelet activation; Toll-like receptor signaling pathway; NOD-like receptor signaling pathway; Fc gamma R-mediated phagocytosis
